seminoma
Mus musculus, Rat Genome Database disease ontology annotations

A germinoma that has material basis in cells that make sperm and eggs.

Identifier: DOID:4440
Synonyms: pure seminoma; seminomas
Parent terms: is a germ cell cancer; is a germinoma
Evidence codes: ISO sequence orthology

Genes annotated directly (29):
- Chek2 (checkpoint kinase 2): ISO PMID:11593395
- Pdgfra (platelet derived growth factor receptor, alpha polypeptide): ISO PMID:8610136
- Fasl (Fas ligand): ISO PMID:17916181
- Kcne1 (potassium voltage-gated channel, Isk-related subfamily, member 1): ISO PMID:15389592
- Plaat3 (phospholipase A and acyltransferase 3): ISO PMID:11526504
- Fgfr3 (fibroblast growth factor receptor 3): ISO from CTD PMID:19855393
- Zfp354a (zinc finger protein 354A): ISO PMID:9788609
- Rb1 (RB transcriptional corepressor 1): ISO PMID:12754735
- Hmbs (hydroxymethylbilane synthase): ISO PMID:15823405
- Pcna (proliferating cell nuclear antigen): disease progression, ISO PMID:7474604
- Inha (inhibin alpha): ISO PMID:11720904
- Fas (Fas cell surface death receptor): ISO PMID:17916181
- Pou5f1 (POU domain, class 5, transcription factor 1): ISO PMID:17549357; ISO PMID:17785371; ISO PMID:18162782
- Vegfa (vascular endothelial growth factor A): disease progression, ISO PMID:19288744
- Jup (junction plakoglobin): ISO PMID:11956097
- Tspy-ps (testis specific protein-Y encoded, pseudogene): ISO PMID:17521702
- Entpd6 (ectonucleoside triphosphate diphosphohydrolase 6): ISO from CTD PMID:21519793
- Kit (Kit proto-oncogene receptor tyrosine kinase): ISO PMID:10362788
- Fhit (fragile histidine triad gene): ISO PMID:12379753
- Ccnd2 (cyclin D2): ISO PMID:15747581
- Prmt5 (protein arginine N-methyltransferase 5): ISO PMID:17437848
- Smad4 (SMAD family member 4): ISO PMID:10706106
- Kcnq1 (potassium voltage-gated channel, subfamily Q, member 1): ISO PMID:15389592
- Pdpn (podoplanin): ISO PMID:17951198
- Kras (Kras proto-oncogene, GTPase): ISO PMID:8816895
- Hras (Hras proto-oncogene, GTPase): ISO from CTD PMID:19855393; ISO PMID:19855393
- Tymp (thymidine phosphorylase): ISO PMID:10886088
- Xrcc1 (X-ray repair complementing 1): susceptibility, ISO PMID:16596238
- Insr (insulin receptor): ISO PMID:15967097
